Pathway: C5-Branched dibasic acid metabolism - Halobacterium sp. DL1
KEGG pathway hdl00660
Organism: Halobacterium sp. DL1 (Prokaryotes > Archaea > Methanobacteriota > Halobacterium)
The steps and any description are KEGG's general ones. This genome's genes are matched to them by orthology.
Class: Metabolism > Carbohydrate metabolism

Isoleucine biosynthesis, pyruvate => 2-oxobutanoate (module M00535, complete in this genome):
1) Pyruvate => (R)-2-Methylmalate. Acetyl-CoA + Pyruvate + H2O <=> (R)-2-Methylmalate + CoA (R07399, EC 2.3.3.21). Catalysed by (R)-citramalate synthase: HALDL1_05255.
2) (R)-2-Methylmalate <=> 2-Methylmaleate. (R)-2-Methylmalate <=> 2-Methylmaleate + H2O (R03896, EC 4.2.1.35). Catalysed by 3-isopropylmalate/(R)-2-methylmalate dehydratase large subunit: HALDL1_13995; 3-isopropylmalate/(R)-2-methylmalate dehydratase small subunit: HALDL1_14000.
3) 2-Methylmaleate <=> D-erythro-3-Methylmalate. 2-Methylmaleate + H2O <=> D-erythro-3-Methylmalate (R03898, EC 4.2.1.35). Catalysed by 3-isopropylmalate/(R)-2-methylmalate dehydratase large subunit: HALDL1_13995; 3-isopropylmalate/(R)-2-methylmalate dehydratase small subunit: HALDL1_14000.
4) D-erythro-3-Methylmalate <=> 2-Oxobutanoate. 2-Oxobutanoate + CO2 + NADH + H+ <=> D-erythro-3-Methylmalate + NAD+ (R00994, EC 1.1.1.85). Catalysed by 3-isopropylmalate dehydrogenase: HALDL1_14005.

Further reactions:
Pyruvate => (S)-2-Acetolactate. (S)-2-Acetolactate + CO2 <=> 2 Pyruvate (R00226, EC 2.2.1.6). Catalysed by acetolactate synthase I/II/III large subunit: HALDL1_10200, HALDL1_13975; acetolactate synthase I/III small subunit: HALDL1_13980.
Itaconate <=> Itaconyl-CoA. ATP + Itaconate + CoA <=> ADP + Orthophosphate + Itaconyl-CoA (R02404, EC 6.2.1.5). Catalysed by succinyl-CoA synthetase alpha subunit: HALDL1_12660; succinyl-CoA synthetase beta subunit: HALDL1_12655.

Modules complete in this genome:
Isoleucine biosynthesis, pyruvate => 2-oxobutanoate (M00535)
